Organism: Aquirhabdus parva HYN0046, genome GCF_003351745.1 (Gammaproteobacteria); 2 of 2 orthologous groups of one pathway present.

- AceA, Isocitrate lyase (COG2224; EC 4.1.3.1): HYN46_RS10205 (WP_114899285.1, 531 aa), HYN46_RS10210 (WP_114899286.1, 444 aa)
- AceB, Malate synthase (COG2225; EC 2.3.3.9): HYN46_RS07130 (WP_114898729.1, 724 aa)

Pathway or system: TCA cycle, glyoxylate bypass.
